# Lipid metabolism > sphingolipid biosynthesis > glycosylinositol phosphorylceramide (GIPC) biosynthesis > inositol phosphorylceramide synthase (IPCS)

Organism: Carpinus fangiana
Source: MapMan bin assignment (PLAZA 5.0)

Genes assigned to this bin (2):
- Cfa011624
- Cfa017283

Identifier: 5.4.14.1
Parent bin: Lipid metabolism > sphingolipid biosynthesis > glycosylinositol phosphorylceramide (GIPC) biosynthesis
